Tetrahydrofolate interconversion in Acetobacter okinawensis

Class: One-carbon metabolism. Proteins placed by automatic annotation (unreviewed entries).

Member: glycine hydroxymethyltransferase (EC 2.1.2.1); D-alanine 2-hydroxymethyltransferase (EC 2.1.2.7). Genes: glyA (HK26_02065, A0A252BU74)
  (6R)-5,10-methylene-5,6,7,8-tetrahydrofolate + glycine + H2O = (6S)-5,6,7,8-tetrahydrofolate + L-serine [RHEA:15481]
  (6R)-5,10-methylene-5,6,7,8-tetrahydrofolate + D-alanine + H2O = 2-methylserine + (6S)-5,6,7,8-tetrahydrofolate [RHEA:10064]
Member: methylenetetrahydrofolate dehydrogenase (NADP(+)) (EC 1.5.1.5); methenyltetrahydrofolate cyclohydrolase (EC 3.5.4.9). Genes: folD (HK26_04670, A0A252BYA6)
  (6R)-5,10-methylene-5,6,7,8-tetrahydrofolate + NADP(+) = (6R)-5,10-methenyltetrahydrofolate + NADPH [RHEA:22812]
  (6R)-5,10-methenyltetrahydrofolate + H2O = (6R)-10-formyltetrahydrofolate + H(+) [RHEA:23700]
Other members. Genes: HK26_04675 (A0A252BYR0)
